L-tryptophan biosynthesis in Methanosarcina siciliae T4/M

Class: Amino-acid biosynthesis. Proteins placed by automatic annotation (unreviewed entries).

Sub-pathway: L-tryptophan from chorismate
Step 1 of 5: anthranilate synthase (EC 4.1.3.27). Genes: trpE (MSSIT_1635, A0A0E3P475)
  chorismate + L-glutamine = anthranilate + pyruvate + L-glutamate + H(+) [RHEA:21732]
Step 2 of 5: anthranilate phosphoribosyltransferase (EC 2.4.2.18). Genes: trpD (MSSIT_1637, A0A0E3L8E0)
  N-(5-phospho-beta-D-ribosyl)anthranilate + diphosphate = 5-phospho-alpha-D-ribose 1-diphosphate + anthranilate [RHEA:11768]
Step 3 of 5: phosphoribosylanthranilate isomerase (EC 5.3.1.24). Genes: trpF (MSSIT_1636, A0A0E3P4B2)
  N-(5-phospho-beta-D-ribosyl)anthranilate = 1-(2-carboxyphenylamino)-1-deoxy-D-ribulose 5-phosphate [RHEA:21540]
Step 4 of 5: indole-3-glycerol-phosphate synthase (EC 4.1.1.48). Genes: trpC (MSSIT_1640, A0A0E3P6E1)
  1-(2-carboxyphenylamino)-1-deoxy-D-ribulose 5-phosphate + H(+) = (1S,2R)-1-C-(indol-3-yl)glycerol 3-phosphate + CO2 + H2O [RHEA:23476]
Step 5 of 5: tryptophan synthase (EC 4.2.1.20). Genes: trpB (MSSIT_1116, A0A0E3P2X9), trpA (MSSIT_1638, A0A0E3P3R5), trpB (MSSIT_1639, A0A0E3P470)
  (1S,2R)-1-C-(indol-3-yl)glycerol 3-phosphate + L-serine = D-glyceraldehyde 3-phosphate + L-tryptophan + H2O [RHEA:10532]
